Pentose and glucuronate interconversion in Novosphingobium silvae

Class: Carbohydrate metabolism. Proteins placed by automatic annotation (unreviewed entries).

Member: glucuronate isomerase (EC 5.3.1.12). Genes: uxaC (GR702_12205, A0A7X4K7S3), uxaC (GR702_20305, A0A7X4K9H6)
  D-glucuronate = D-fructuronate [RHEA:13049]
  aldehydo-D-galacturonate = keto-D-tagaturonate [RHEA:27702]
Member: mannonate dehydratase (EC 4.2.1.8). Genes: GR702_12200 (A0A7X4K8P5)
  D-mannonate = 2-dehydro-3-deoxy-D-gluconate + H2O [RHEA:20097]
